EMBL GEMs Moorella mulderi DSM 14980: Glutamate metabolism
Organism: Moorella mulderi DSM 14980
3 reactions and 10 genes.
The model file names no subsystems; reactions are grouped by the subsystem or pathway that their identifiers have in BiGG, VMH, KEGG or MetaCyc, so a group may be only a fragment of its pathway.

- ATP + L-Glutamate + Ammonium => ADP + L-Glutamine + H+ + Phosphate in the cytosol. Glutamine synthetase (EC 6.3.1.2), encoded by WP_062281897.1 or WP_062281903.1 or WP_062281971.1 or WP_062283452.1.
- 2-Oxoglutarate + L-Glutamine + H+ + NADH => 2 L-Glutamate + NAD+ in the cytosol. Glutamate synthase  NADH2 (EC 1.4.1.14), encoded by WP_062281975.1 and WP_062281978.1 and WP_062281981.1 and WP_062281984.1 and WP_062281986.1.
- 2-Oxoglutarate + L-Glutamine + H+ + NADPH => 2 L-Glutamate + NADP+ in the cytosol. Glutamate synthase (NADPH) (EC 1.4.1.13), encoded by WP_054935418.1 and WP_062281978.1.

Genes: WP_062281897.1, WP_062281903.1, WP_062281971.1, WP_062283452.1, WP_062281975.1, WP_062281978.1, WP_062281981.1, WP_062281984.1, WP_062281986.1, WP_054935418.1